Organism: Agrococcus casei LMG 22410. Proteins placed by automatic annotation (unreviewed entries).

Sub-pathway: (S)-3-hydroxy-3-methylglutaryl-CoA from (R)-mevalonate
Step 1 of 1: hydroxymethylglutaryl-CoA reductase (EC 1.1.1.88). Genes: CZ674_12885 (A0A1R4GL97)
  (R)-mevalonate + 2 NAD(+) + CoA = (3S)-3-hydroxy-3-methylglutaryl-CoA + 2 NADH + 2 H(+) [RHEA:14833]

Pathway: (R)-mevalonate degradation (metabolic intermediate metabolism) in Agrococcus casei LMG 22410.
